# RNA biosynthesis > organelle machinery > RNA polymerase activities > plastid-encoded RNA polymerase (PEP) complex

Organism: Amborella trichopoda
Source: MapMan bin assignment (PLAZA 5.0)

RNA biosynthesis > organelle machinery > RNA polymerase activities > plastid-encoded RNA polymerase (PEP) complex > core components (1):
- ATR0187G001

RNA biosynthesis > organelle machinery > RNA polymerase activities > plastid-encoded RNA polymerase (PEP) complex > essential co-factor components (12):
ATR0807G208 ATR0787G153 ATR0763G186 ATR1098G083 ATR0680G162 ATR0686G112 ATR0568G086 ATR0782G243 ATR0827G181 ATR0665G402 ATR0681G229 ATR0060G001

RNA biosynthesis > organelle machinery > RNA polymerase activities > plastid-encoded RNA polymerase (PEP) complex > regulatory co-factor components (13):
ATR0598G078, ATR0730G104, ATR0767G192, ATR1149G127, ATR1155G022, ATR0559G062, ATR0686G167, ATR0829G043, ATR0829G088, ATR0580G332, ATR1149G058, ATR0618G224, ATR0736G155

Identifier: 15.6.1.2
Parent bin: RNA biosynthesis > organelle machinery > RNA polymerase activities
Child terms with annotated genes: RNA biosynthesis > organelle machinery > RNA polymerase activities > plastid-encoded RNA polymerase (PEP) complex > core components (1); RNA biosynthesis > organelle machinery > RNA polymerase activities > plastid-encoded RNA polymerase (PEP) complex > essential co-factor components (12); RNA biosynthesis > organelle machinery > RNA polymerase activities > plastid-encoded RNA polymerase (PEP) complex > regulatory co-factor components (13)
